EMBL GEMs Bacillus akibai JCM 9157: Transport
Organism: Bacillus akibai JCM 9157
75 reactions and 70 genes.
The model file names no subsystems; reactions are grouped by the subsystem or pathway that their identifiers have in BiGG, VMH, KEGG or MetaCyc, so a group may be only a fragment of its pathway.

1. 2 Phosphoglycolate transport inout via proton symport
   H+ [extracellular space] + 2-Phosphoglycolate [extracellular space] <-> 2-Phosphoglycolate [cytosol] + H+ [cytosol]

2. 4-hydroxy-L-threonine transport
   4-Hydroxy-L-threonine [extracellular space] <-> 4-Hydroxy-L-threonine [periplasm]

3. L arabinitol transport via passive diffusion
   L Arabinitol [extracellular space] <-> L Arabinitol [cytosol]

4. N-Acetyl-D-glucosamine transport via PEP:Pyr PTS
   Phosphoenolpyruvate [cytosol] + N-Acetyl-D-glucosamine [extracellular space] -> N-Acetyl-D-glucosamine 6-phosphate [cytosol] + Pyruvate [cytosol]
   Genes: WP_035664030.1 and WP_035664032.1 and WP_035664180.1

5. Acetoin transport via ABC system
   ATP [cytosol] + H2O [cytosol] + R Acetoin [extracellular space] -> ADP [cytosol] + H+ [cytosol] + Phosphate [cytosol] + R Acetoin [cytosol]

6. Agmatine/putrescine antiporter (periplasm)
   Putrescine [cytosol] + Agmatine [periplasm] <-> Agmatine [cytosol] + Putrescine [periplasm]
   Genes: WP_052012983.1

7. L-arabinose transport via ABC system, EC 3.6.3.17
   ATP [cytosol] + H2O [cytosol] + L-Arabinose [extracellular space] -> ADP [cytosol] + L-Arabinose [cytosol] + H+ [cytosol] + Phosphate [cytosol]
   Genes: WP_035664786.1 or (WP_035664193.1 and WP_035664195.1 and WP_035664199.1)

8. L-arabinose transport via proton symport
   L-Arabinose [extracellular space] + H+ [extracellular space] <-> L-Arabinose [cytosol] + H+ [cytosol]
   Genes: WP_052013026.1

9. Beta Alanine transport in via proton symport
   Beta-Alanine [extracellular space] + H+ [extracellular space] -> Beta-Alanine [cytosol] + H+ [cytosol]
   Genes: WP_052012983.1

10. Oligo-cellulose (6) transport via ABC system
   ATP [cytosol] + H2O [cytosol] + Cellulose (n=6 repeating units) [extracellular space] -> ADP [cytosol] + H+ [cytosol] + Phosphate [cytosol] + Cellulose (n=6 repeating units) [cytosol]

11. Citrate transport in via Ni complex
   Citrate [extracellular space] + H+ [extracellular space] + Nickel [extracellular space] -> Citrate [cytosol] + H+ [cytosol] + Nickel [cytosol]

12. Copper export via ATPase, EC 3.6.3.4
   ATP [cytosol] + Cu2+ [cytosol] + H2O [cytosol] -> ADP [cytosol] + H+ [cytosol] + Phosphate [cytosol] + Cu2+ [extracellular space]
   Genes: WP_035665072.1 or WP_035668554.1 or WP_052013233.1

13. D-alanine transport via proton symport
   D-Alanine [extracellular space] + H+ [extracellular space] <-> D-Alanine [cytosol] + H+ [cytosol]
   Genes: WP_035666343.1 or WP_035667121.1 or WP_035667882.1

14. Dodecanoate transport via proton symport
   Dodecanoate (n-C12:0) [periplasm] + H+ [periplasm] -> Dodecanoate (n-C12:0) [cytosol] + H+ [cytosol]

15. Iron (II) transport via ABC system
   ATP [cytosol] + H2O [cytosol] + Fe2+ [extracellular space] -> ADP [cytosol] + Fe2+ [cytosol] + H+ [cytosol] + Phosphate [cytosol]
   Genes: WP_035663313.1 or WP_035664363.1

16. Fumarate reversible transport via symport
   Fumarate [extracellular space] + H+ [extracellular space] <-> Fumarate [cytosol] + H+ [cytosol]
   Genes: WP_035665637.1

17. D-galactonate transport via proton symport, reversible
   D-Galactonate [extracellular space] + H+ [extracellular space] <-> D-Galactonate [cytosol] + H+ [cytosol]
   Genes: WP_035664733.1

18. D-galacturonate transport via proton symport, reversible
   D-Galacturonate [extracellular space] + H+ [extracellular space] <-> D-Galacturonate [cytosol] + H+ [cytosol]
   Genes: WP_081734044.1

19. D-glucose transport via PEP:Pyr PTS
   Phosphoenolpyruvate [cytosol] + D-Glucose [extracellular space] -> D-Glucose 6-phosphate [cytosol] + Pyruvate [cytosol]
   Genes: WP_035664030.1 and WP_035664032.1 and WP_035666427.1

20. D-glucuronate transport via proton symport, reversible
   D-Glucuronate [extracellular space] + H+ [extracellular space] <-> D-Glucuronate [cytosol] + H+ [cytosol]
   Genes: WP_081734044.1

21. Glucan transport via ATP transporter
   ATP [cytosol] + H2O [cytosol] + Beta-1,3/1,4-glucan (Barley, n=6, Glc beta1->3,4 Glc) [extracellular space] -> ADP [cytosol] + H+ [cytosol] + Phosphate [cytosol] + Beta-1,3/1,4-glucan (Barley, n=6, Glc beta1->3,4 Glc) [cytosol]

22. Glucan transport via ATP transporter
   ATP [cytosol] + H2O [cytosol] + Beta-1,3/1,4-glucan (Barley, n=4, Glc beta1->3,4 Glc) [extracellular space] -> ADP [cytosol] + H+ [cytosol] + Phosphate [cytosol] + Beta-1,3/1,4-glucan (Barley, n=4, Glc beta1->3,4 Glc) [cytosol]

23. L glutamate transport via proton symport  reversible
   L-Glutamate [extracellular space] + H+ [extracellular space] <-> L-Glutamate [cytosol] + H+ [cytosol]
   Genes: WP_035665637.1

24. Na+/glutamate symport
   L-Glutamate [extracellular space] + Sodium [extracellular space] -> L-Glutamate [cytosol] + Sodium [cytosol]
   Genes: WP_035665637.1

25. Glycine betaine transport via ABC system
   ATP [cytosol] + H2O [cytosol] + Glycine betaine [extracellular space] -> ADP [cytosol] + Glycine betaine [cytosol] + H+ [cytosol] + Phosphate [cytosol]
   Genes: (WP_035663397.1 and WP_035663398.1 and WP_035663399.1) or (WP_035665236.1 and WP_035666672.1 and WP_035667971.1)

26. Glycine betaine transport via proton symport, reversible
   Glycine betaine [extracellular space] + H+ [extracellular space] <-> Glycine betaine [cytosol] + H+ [cytosol]
   Genes: WP_035662288.1 or WP_035662785.1

27. Sn-Glycerol 3-phosphate transport via ABC system, EC 3.6.3.20
   ATP [cytosol] + H2O [cytosol] + Glycerol 3-phosphate [extracellular space] -> ADP [cytosol] + Glycerol 3-phosphate [cytosol] + H+ [cytosol] + Phosphate [cytosol]
   Genes: WP_035662194.1 and WP_035662195.1 and WP_035662266.1 and WP_035664630.1

28. Hexadecanoate transport via proton symport
   H+ [periplasm] + Hexadecanoate (n-C16:0) [periplasm] -> H+ [cytosol] + Hexadecanoate (n-C16:0) [cytosol]
   Genes: WP_035662223.1

29. L histidine reversible transport via proton symport
   H+ [extracellular space] + L-Histidine [extracellular space] <-> H+ [cytosol] + L-Histidine [cytosol]
   Genes: WP_052012983.1

30. Potassium transport via uniport (facilitated diffusion)
   Potassium [extracellular space] -> Potassium [cytosol]
   Genes: WP_035666871.1

31. Lactose transport via PEP:Pyr PTS
   Phosphoenolpyruvate [cytosol] + Lactose [extracellular space] -> Pyruvate [cytosol] + Lactose-6-phosphate [cytosol]

32. Lactose transport via ABC system (import)
   ATP [cytosol] + H2O [cytosol] + Lactose [extracellular space] -> ADP [cytosol] + H+ [cytosol] + Lactose [cytosol] + Phosphate [cytosol]
   Genes: (WP_035662126.1 and WP_035662653.1 and WP_035662706.1) or (WP_035665990.1 and WP_081734203.1 and WP_081734208.1)

33. Laminoribiose transport via ABC-transporter
   ATP [cytosol] + H2O [cytosol] + Laminaribiose [extracellular space] -> ADP [cytosol] + H+ [cytosol] + Phosphate [cytosol] + Laminaribiose [cytosol]

34. D malate transport in via proton symport
   H+ [extracellular space] + D-Malate [extracellular space] -> H+ [cytosol] + D-Malate [cytosol]

35. Malate HNa lactate antiporter
   L-Lactate [cytosol] + Sodium [cytosol] + 2 H+ [extracellular space] + L-Malate [extracellular space] -> 2 H+ [cytosol] + L-Malate [cytosol] + L-Lactate [extracellular space] + Sodium [extracellular space]
   Genes: WP_035661183.1

36. L malate reversible transport via proton symport
   H+ [extracellular space] + L-Malate [extracellular space] <-> H+ [cytosol] + L-Malate [cytosol]
   Genes: WP_035665637.1

37. Maltose transport via ABC system, EC 3.6.3.19
   ATP [cytosol] + H2O [cytosol] + Maltose [extracellular space] -> ADP [cytosol] + H+ [cytosol] + Maltose [cytosol] + Phosphate [cytosol]
   Genes: (WP_035663978.1 and WP_035664607.1 and WP_052013093.1) or (WP_035662194.1 and WP_035662195.1 and WP_035662266.1 and WP_035664630.1)

38. MALTHPabc
   ATP [cytosol] + H2O [cytosol] + Maltoheptaose [extracellular space] -> ADP [cytosol] + H+ [cytosol] + Maltoheptaose [cytosol] + Phosphate [cytosol]

39. L-methionine transport via ABC system
   ATP [cytosol] + H2O [cytosol] + L-Methionine [extracellular space] -> ADP [cytosol] + H+ [cytosol] + L-Methionine [cytosol] + Phosphate [cytosol]
   Genes: WP_035661104.1 and WP_035661107.1 and WP_035661110.1

40. L methionine S oxide transport via ABC system
   ATP [cytosol] + H2O [cytosol] + L Methionine S oxide [extracellular space] -> ADP [cytosol] + H+ [cytosol] + Phosphate [cytosol] + L Methionine S oxide [cytosol]
   Genes: WP_035661104.1 and WP_035661107.1 and WP_035661110.1

41. L methionine R oxide transport via ABC system
   ATP [cytosol] + H2O [cytosol] + L methionine R oxide [extracellular space] -> ADP [cytosol] + H+ [cytosol] + Phosphate [cytosol] + L methionine R oxide [cytosol]
   Genes: WP_035661104.1 and WP_035661107.1 and WP_035661110.1

42. Magnesium transport in/out via permease (no H+)
   Magnesium [extracellular space] -> Magnesium [cytosol]
   Genes: WP_035661328.1 or WP_035667130.1

43. Manganese transport via ABC system, EC 3.6.3.35
   ATP [cytosol] + H2O [cytosol] + Mn2+ [extracellular space] -> ADP [cytosol] + H+ [cytosol] + Mn2+ [cytosol] + Phosphate [cytosol]
   Genes: WP_035667939.1 or (WP_035661820.1 and WP_035661821.1)

44. Mannitol transport via PEP:Pyr PTS
   Phosphoenolpyruvate [cytosol] + D-Mannitol [extracellular space] -> D-Mannitol 1-phosphate [cytosol] + Pyruvate [cytosol]
   Genes: WP_035664030.1 and WP_035664032.1 and WP_035667101.1

45. Ammonia ireversible transport (periplasm)
   H+ [periplasm] + Ammonium [periplasm] -> H+ [cytosol] + Ammonium [cytosol]
   Genes: WP_035661875.1

46. Nitrate transport in via proton symport
   H+ [extracellular space] + Nitrate [extracellular space] -> H+ [cytosol] + Nitrate [cytosol]
   Genes: WP_035664590.1

47. O-antigen unit (O5) translocase
   H+ [periplasm] + Undecaprenyl diphosphate galactose-rhamnose-mannose-abequose-acetyl [cytosol] -> H+ [cytosol] + Undecaprenyl diphosphate galactose-rhamnose-mannose-abequose-acetyl [periplasm]

48. O-antigen unit (O5) translocase
   Undecaprenyl diphosphate galactose-rhamnose-mannose-abequose-acetyl [periplasm] -> Undecaprenyl diphosphate galactose-rhamnose-mannose-abequose-acetyl [extracellular space]

49. Octadecanoate transport via proton symport
   H+ [periplasm] + Octadecanoate (n-C18:0) [periplasm] -> H+ [cytosol] + Octadecanoate (n-C18:0) [cytosol]

50. Octadecenoate transport via proton symport
   H+ [periplasm] + Octadecenoate (n-C18:1) [periplasm] -> H+ [cytosol] + Octadecenoate (n-C18:1) [cytosol]

51. L phenylalanine reversible transport via proton symport
   H+ [extracellular space] + L-Phenylalanine [extracellular space] <-> H+ [cytosol] + L-Phenylalanine [cytosol]
   Genes: WP_052012983.1

52. Phosphate transport in/out via three Na+ symporter
   3 Sodium [extracellular space] + Phosphate [extracellular space] -> 3 Sodium [cytosol] + Phosphate [cytosol]
   Genes: WP_035661432.1 or WP_035667742.1

53. L-proline transport via ABC system
   ATP [cytosol] + H2O [cytosol] + L-Proline [extracellular space] -> ADP [cytosol] + H+ [cytosol] + Phosphate [cytosol] + L-Proline [cytosol]
   Genes: WP_035665236.1 and WP_035666672.1 and WP_035667971.1

54. Raffinose transport in via proton symport
   H+ [extracellular space] + Raffinose [extracellular space] -> H+ [cytosol] + Raffinose [cytosol]

55. Sulfate transport in via proton symport
   H+ [extracellular space] + Sulfate [extracellular space] -> H+ [cytosol] + Sulfate [cytosol]
   Genes: WP_035661020.1 or WP_035661679.1 or WP_035666963.1

56. Spermidine transport in via proton symport
   H+ [periplasm] + Spermidine [periplasm] -> H+ [cytosol] + Spermidine [cytosol]

57. Sulfur diffusion
   Sulfur [extracellular space] <-> Sulfur [cytosol]
   Genes: none (spontaneous)

58. Sucrose transport via PEP:Pyr PTS
   Phosphoenolpyruvate [cytosol] + Sucrose [extracellular space] -> Pyruvate [cytosol] + Sucrose 6-phosphate [cytosol]
   Genes: WP_035664030.1 and WP_035664032.1 and WP_035668522.1

59. Tartrate/succinate antiporter
   Succinate [cytosol] + L-tartrate [extracellular space] <-> L-tartrate [cytosol] + Succinate [extracellular space]

60. Thiamine transport via ABC system
   ATP [cytosol] + H2O [cytosol] + Thiamin [extracellular space] -> ADP [cytosol] + H+ [cytosol] + Phosphate [cytosol] + Thiamin [cytosol]

61. L tryptophan reversible transport via proton symport
   H+ [extracellular space] + L-Tryptophan [extracellular space] <-> H+ [cytosol] + L-Tryptophan [cytosol]
   Genes: WP_052012983.1

62. Tetradecanoate transport via proton symport
   H+ [periplasm] + Tetradecanoate (n-C14:0) [periplasm] -> H+ [cytosol] + Tetradecanoate (n-C14:0) [cytosol]

63. L tyrosine reversible transport via proton symport
   H+ [extracellular space] + L-Tyrosine [extracellular space] <-> H+ [cytosol] + L-Tyrosine [cytosol]
   Genes: WP_052012983.1

64. Uracil transport in via proton symport
   H+ [extracellular space] + Uracil [extracellular space] -> H+ [cytosol] + Uracil [cytosol]
   Genes: WP_035662502.1 or WP_035664575.1

65. Xylotriose ABC transport
   ATP [cytosol] + H2O [cytosol] + Xylotriose [extracellular space] -> ADP [cytosol] + H+ [cytosol] + Phosphate [cytosol] + Xylotriose [cytosol]

66. D-xylose transport via ABC system
   ATP [cytosol] + H2O [cytosol] + D-Xylose [extracellular space] -> ADP [cytosol] + H+ [cytosol] + Phosphate [cytosol] + D-Xylose [cytosol]
   Genes: WP_035663843.1 and WP_035663980.1 and WP_052013244.1

67. Oligo-xylan ABC transport
   ATP [cytosol] + H2O [cytosol] + Xylan (4 backbone units, 1 glcur side chain) [extracellular space] -> ADP [cytosol] + H+ [cytosol] + Phosphate [cytosol] + Xylan (4 backbone units, 1 glcur side chain) [cytosol]

68. Xylobiose ABC transport
   ATP [cytosol] + H2O [cytosol] + Xylobiose [extracellular space] -> ADP [cytosol] + H+ [cytosol] + Phosphate [cytosol] + Xylobiose [cytosol]

69. D-xylose transport in via proton symport
   H+ [extracellular space] + D-Xylose [extracellular space] -> H+ [cytosol] + D-Xylose [cytosol]
   Genes: WP_035661562.1

70. Zinc transport via ABC system, EC 3.6.3.5
   ATP [cytosol] + H2O [cytosol] + Zinc [extracellular space] -> ADP [cytosol] + H+ [cytosol] + Phosphate [cytosol] + Zinc [cytosol]
   Genes: WP_035667939.1 or (WP_035661820.1 and WP_035661821.1)

71. Citrate transport in via Co complex
   Citrate [extracellular space] + Co2+ [extracellular space] + H+ [extracellular space] -> Citrate [cytosol] + Co2+ [cytosol] + H+ [cytosol]

72. Cobalt (Co+2) transport via diffusion (extracellular to cytoplasm)
   Co2+ [cytosol] <-> Co2+ [extracellular space]

73. Nitrite transport in via proton symport, reversible
   H+ [extracellular space] + Nitrite [extracellular space] <-> H+ [cytosol] + Nitrite [cytosol]
   Genes: WP_052012950.1

74. Nitrite transport out via proton antiport
   Nitrite [cytosol] + H+ [extracellular space] -> H+ [cytosol] + Nitrite [extracellular space]
   Genes: WP_052012950.1

75. Nitrate transport in via nitrite antiport
   Nitrite [cytosol] + Nitrate [extracellular space] -> Nitrate [cytosol] + Nitrite [extracellular space]
   Genes: WP_035667662.1